One subsystem of EMBL GEMs Salinicoccus qingdaonensis CGMCC 1 8895, a genome-scale metabolic model of Salinicoccus qingdaonensis CGMCC 1 8895: 22 reactions and 25 genes.
The model file names no subsystems; reactions are grouped by the subsystem or pathway that their identifiers have in BiGG, VMH, KEGG or MetaCyc, so a group may be only a fragment of its pathway.

- L-Aspartate + GTP + IMP -> N6-(1,2-Dicarboxyethyl)-AMP + GDP + 2 H+ + Phosphate in the cytosol. Adenylosuccinate synthase (EC 6.3.4.4), encoded by WP_092985951.1.
- N6-(1,2-Dicarboxyethyl)-AMP <-> AMP + Fumarate in the cytosol. Adenylsuccinate lyase (EC 4.3.2.2), encoded by WP_092984189.1.
- (S)-2-[5-Amino-1-(5-phospho-D-ribosyl)imidazole-4-carboxamido]succinate <-> 5-Amino-1-(5-Phospho-D-ribosyl)imidazole-4-carboxamide + Fumarate in the cytosol. Adenylosuccinate lyase (EC 4.3.2.2), encoded by WP_092984189.1.
- 10-Formyltetrahydrofolate + 5-Amino-1-(5-Phospho-D-ribosyl)imidazole-4-carboxamide <-> 5-Formamido-1-(5-phospho-D-ribosyl)imidazole-4-carboxamide + 5,6,7,8-Tetrahydrofolate in the cytosol. Phosphoribosylaminoimidazolecarboxamide formyltransferase (EC 2.1.2.3), encoded by WP_092983564.1.
- H2O + IMP <-> 5-Formamido-1-(5-phospho-D-ribosyl)imidazole-4-carboxamide in the cytosol. IMP cyclohydrolase (EC 3.5.4.10), encoded by WP_092983564.1.
- 10-Formyltetrahydrofolate + N1-(5-Phospho-D-ribosyl)glycinamide <-> N2-Formyl-N1-(5-phospho-D-ribosyl)glycinamide + H+ + 5,6,7,8-Tetrahydrofolate in the cytosol. Phosphoribosylglycinamide formyltransferase (EC 2.1.2.2), encoded by WP_092983563.1.
- ATP + N2-Formyl-N1-(5-phospho-D-ribosyl)glycinamide + L-Glutamine + H2O -> ADP + 2-(Formamido)-N1-(5-phospho-D-ribosyl)acetamidine + L-Glutamate + H+ + Phosphate in the cytosol. Phosphoribosylformylglycinamidine synthase (EC 6.3.5.3), encoded by WP_092983558.1 and WP_092983559.1 and WP_092983560.1.
- ATP + 2-(Formamido)-N1-(5-phospho-D-ribosyl)acetamidine -> ADP + 5-amino-1-(5-phospho-D-ribosyl)imidazole + 2 H+ + Phosphate in the cytosol. Phosphoribosylaminoimidazole synthase (EC 6.3.3.1), encoded by WP_092983562.1.
- 5-amino-1-(5-phospho-D-ribosyl)imidazole + ATP + Bicarbonate -> 5-phosphoribosyl-5-carboxyaminoimidazole + ADP + H+ + Phosphate in the cytosol. Phosphoribosylaminoimidazole carboxylase (EC 6.3.4.18), encoded by WP_092983556.1.
- 5-amino-1-(5-phospho-D-ribosyl)imidazole-4-carboxylate <-> 5-phosphoribosyl-5-carboxyaminoimidazole in the cytosol. Phosphoribosylaminoimidazole carboxylase (mutase rxn) (EC 5.4.99.18), encoded by WP_092983555.1.
- L-Aspartate + Carbamoyl phosphate -> N-Carbamoyl-L-aspartate + H+ + Phosphate in the cytosol. Aspartate carbamoyltransferase (EC 2.1.3.2), encoded by WP_092983643.1.
- (S)-Dihydroorotate + H2O <-> N-Carbamoyl-L-aspartate + H+ in the cytosol. Dihydroorotase (EC 3.5.2.3), encoded by WP_092983644.1.
- ATP + L-Glutamine + H2O + UTP -> ADP + CTP + L-Glutamate + 2 H+ + Phosphate in the cytosol. CTP synthase (glutamine) (EC 6.3.4.2), encoded by WP_092987135.1 or WP_092987516.1.
- (S)-Dihydroorotate + O2 -> Hydrogen peroxide + Orotate in the cytosol. Dihydoorotic acid dehydrogenase  irreversible (EC 1.3.99.11), encoded by WP_092983647.1 and WP_092983648.1.
- Orotidine 5'-phosphate + Diphosphate <-> Orotate + 5-Phospho-alpha-D-ribose 1-diphosphate in the cytosol. Orotate phosphoribosyltransferase (EC 2.4.2.10), encoded by WP_092983650.1.
- L-Glutamine + H2O + 5-Phospho-alpha-D-ribose 1-diphosphate -> L-Glutamate + Diphosphate + 5-Phospho-beta-D-ribosylamine in the cytosol. Glutamine phosphoribosyldiphosphate amidotransferase (EC 2.4.2.14), encoded by WP_092983561.1.
- ATP + Glycine + 5-Phospho-beta-D-ribosylamine <-> ADP + N1-(5-Phospho-D-ribosyl)glycinamide + H+ + Phosphate in the cytosol. Phosphoribosylglycinamide synthase (EC 6.3.4.13), encoded by WP_092983565.1.
- H2O + IMP + NAD+ -> H+ + NADH + Xanthosine 5'-phosphate in the cytosol. IMP dehydrogenase (EC 1.1.1.205), encoded by WP_092986661.1.
- ATP + Ammonium + Xanthosine 5'-phosphate -> AMP + GMP + 2 H+ + Diphosphate in the cytosol. GMP synthase (EC 6.3.5.2), encoded by WP_092984377.1.
- ATP + L-Glutamine + H2O + Xanthosine 5'-phosphate -> AMP + L-Glutamate + GMP + 2 H+ + Diphosphate in the cytosol. GMP synthase (EC 6.3.5.2), encoded by WP_092984377.1 or WP_092986659.1.
- H+ + Orotidine 5'-phosphate -> CO2 + UMP in the cytosol. Orotidine-5'-phosphate decarboxylase (EC 4.1.1.23), encoded by WP_092983649.1.
- 5-amino-1-(5-phospho-D-ribosyl)imidazole-4-carboxylate + L-Aspartate + ATP -> (S)-2-[5-Amino-1-(5-phospho-D-ribosyl)imidazole-4-carboxamido]succinate + ADP + H+ + Phosphate in the cytosol. Phosphoribosylaminoimidazolesuccinocarboxamide synthase (EC 6.3.2.6), encoded by WP_092983557.1 or WP_092986520.1.

Genes: WP_092984189.1, WP_092985951.1, WP_092983564.1, WP_092983556.1, WP_092983555.1, WP_092983643.1, WP_092987135.1, WP_092987516.1, WP_092983647.1, WP_092983648.1, WP_092983644.1, WP_092983563.1, WP_092983561.1, WP_092984377.1, WP_092986659.1, WP_092986661.1, WP_092983649.1, WP_092983650.1, WP_092983565.1, WP_092983562.1, WP_092983557.1, WP_092986520.1, WP_092983558.1, WP_092983559.1, WP_092983560.1

Subsystem: Purine and Pyrimidine Biosynthesis